# Glycosphingolipid biosynthesis - globo and isoglobo series - Osmerus eperlanus (European smelt)
KEGG pathway oep00603
Organism: Osmerus eperlanus (European smelt) (Eukaryotes > Animals > Fishes > other Teleostei)
Derived from the reference map by orthology, which does not show that the pathway is active here.
Class: Metabolism > Glycan biosynthesis and metabolism

Reactions
Lactosylceramide => iGb3-Cer. UDP-D-galactose + Lactosylceramide <=> UDP + iGb3-Cer (R11320, EC 2.4.1.87). Catalysed by alpha-1,3-galactosyltransferase 2: 134009913.
Globotriaosylceramide => Lactosylceramide. H2O + Globotriaosylceramide <=> D-Galactose + Lactosylceramide (R05961, EC 3.2.1.22). Catalysed by alpha-galactosidase: gla (134032224).
Globoside => Globotriaosylceramide. H2O + Globoside <=> N-Acetyl-D-galactosamine + Globotriaosylceramide (R05963, EC 3.2.1.52). Catalysed by hexosaminidase: hexa (134021465), hexb (134033340).
(Gal)4 (GalNAc)1 (Glc)1 (GlcNAc)1 (Cer)1 => (Gal)4 (GalNAc)1 (Glc)1 (GlcNAc)1 (LFuc)1 (Cer)1. GDP-L-fucose + G00103 <=> GDP + G00104 (R05904, EC 2.4.1.152). Catalysed by 4-galactosyl-N-acetylglucosaminide 3-alpha-L-fucosyltransferase: 134010219, 134018404, fut9a (134027039).
Galactosylgloboside => Monosialylgalactosylgloboside. CMP-N-acetylneuraminate + Galactosylgloboside <=> CMP + Monosialylgalactosylgloboside (R05967, EC 2.4.3.2). Catalysed by beta-galactoside alpha-2,3-sialyltransferase (sialyltransferase 4A): 134006680; beta-galactoside alpha-2,3-sialyltransferase (sialyltransferase 4B): st3gal2 (134020607).
Monosialylgalactosylgloboside => V3(NeuAc)2-Gb5Cer. Monosialylgalactosylgloboside + CMP-N-acetylneuraminate <=> V3(NeuAc)2-Gb5Cer + CMP (R13175, EC 2.4.3.8). Catalysed by alpha-N-acetylneuraminate alpha-2,8-sialyltransferase (sialyltransferase 8A): st8sia1 (134037495).
